MapMan bin: Secondary metabolism > terpenoids > mevalonate pathway > phosphomevalonate kinase
Species: Digitaria exilis
Database: MapMan bin assignment (PLAZA 5.0)
Identifier: 9.1.1.5
Parent bin: Secondary metabolism > terpenoids > mevalonate pathway

Genes assigned to this bin (2):
- Dexi9A01G0041150
- Dexi9B01G0040260
